# Citrate cycle (TCA cycle) - Bacillus freudenreichii
KEGG pathway bfd00020
Organism: Bacillus freudenreichii (Prokaryotes > Bacteria > Bacilli > Bacillus)
Genes are placed on KEGG's reference pathway by orthology. The organism may not use every step.
Class: Metabolism > Carbohydrate metabolism

The citrate cycle (TCA cycle, Krebs cycle) is an important aerobic pathway for the final steps of the oxidation of carbohydrates and fatty acids. The cycle starts with acetyl-CoA, the activated form of acetate, derived from glycolysis and pyruvate oxidation for carbohydrates and from beta oxidation of fatty acids. The two-carbon acetyl group in acetyl-CoA is transferred to the four-carbon compound of oxaloacetate to form the six-carbon compound of citrate. In a series of reactions two carbons in citrate are oxidized to CO2 and the reaction pathway supplies NADH for use in the oxidative phosphorylation and other metabolic processes. The pathway also supplies important precursor metabolites including 2-oxoglutarate. At the end of the cycle the remaining four-carbon part is transformed back to oxaloacetate. According to the genome sequence data, many organisms seem to lack genes for the full cycle, but contain genes for specific segments.

Citrate cycle (TCA cycle, Krebs cycle) (module M00009, complete in this genome):
Step 1: Acetyl-CoA + Oxaloacetate <=> Citrate. Citrate + CoA <=> Acetyl-CoA + H2O + Oxaloacetate (R00351, EC 2.3.3.5). Catalysed by 2-methylcitrate synthase: citZ (NCTC4823_01370).
Step 2: Citrate <=> Isocitrate. Citrate <=> cis-Aconitate + H2O (R01325, EC 4.2.1.3). Catalysed by aconitate hydratase A / 2-methylisocitrate dehydratase: leuC_2 (NCTC4823_01696), citB (NCTC4823_02166). Then: Isocitrate <=> cis-Aconitate + H2O (R01900, EC 4.2.1.3). Catalysed by aconitate hydratase A / 2-methylisocitrate dehydratase: leuC_2, citB. Alternatively: Citrate <=> Isocitrate (R01324, EC 4.2.1.3). Catalysed by aconitate hydratase A / 2-methylisocitrate dehydratase: leuC_2, citB.
Step 3: Isocitrate => 2-Oxoglutarate. Isocitrate + NADP+ <=> Oxalosuccinate + NADPH + H+ (R01899, EC 1.1.1.42). Catalysed by isocitrate dehydrogenase: icd (NCTC4823_01371). Then: Oxalosuccinate <=> 2-Oxoglutarate + CO2 (R00268, EC 1.1.1.42). Catalysed by isocitrate dehydrogenase: icd. Alternatively: Isocitrate + NADP+ <=> 2-Oxoglutarate + CO2 + NADPH + H+ (R00267, EC 1.1.1.42). Catalysed by isocitrate dehydrogenase: icd.
Step 4: 2-Oxoglutarate + Enzyme N6-(lipoyl)lysine => [Dihydrolipoyllysine-residue succinyltransferase] S-succinyldihydrolipoyllysine. 2-Oxoglutarate + Thiamin diphosphate <=> 3-Carboxy-1-hydroxypropyl-ThPP + CO2 (R00621, EC 1.2.4.2). Catalysed by 2-oxoglutarate dehydrogenase E1 component: odhA (NCTC4823_02310). Then: 3-Carboxy-1-hydroxypropyl-ThPP + Enzyme N6-(lipoyl)lysine <=> [Dihydrolipoyllysine-residue succinyltransferase] S-succinyldihydrolipoyllysine + Thiamin diphosphate (R03316, EC 1.2.4.2). Catalysed by 2-oxoglutarate dehydrogenase E1 component: odhA. Alternatively: 2-Oxoglutarate + Enzyme N6-(lipoyl)lysine <=> [Dihydrolipoyllysine-residue succinyltransferase] S-succinyldihydrolipoyllysine + CO2 (R01700, EC 1.2.4.2). Catalysed by 2-oxoglutarate dehydrogenase E1 component: odhA.
Step 5: [Dihydrolipoyllysine-residue succinyltransferase] S-succinyldihydrolipoyllysine <=> Succinyl-CoA + Enzyme N6-(dihydrolipoyl)lysine. Succinyl-CoA + Enzyme N6-(dihydrolipoyl)lysine <=> CoA + [Dihydrolipoyllysine-residue succinyltransferase] S-succinyldihydrolipoyllysine (R02570, EC 2.3.1.61). Catalysed by 2-oxoglutarate dehydrogenase E2 component (dihydrolipoamide succinyltransferase): odhB (NCTC4823_02309).
Step 6: Enzyme N6-(dihydrolipoyl)lysine <=> Enzyme N6-(lipoyl)lysine. Enzyme N6-(dihydrolipoyl)lysine + NAD+ <=> Enzyme N6-(lipoyl)lysine + NADH + H+ (R07618, EC 1.8.1.4). Catalysed by dihydrolipoyl dehydrogenase: bfmbC (NCTC4823_01911), pdhD (NCTC4823_02635).
- Alternative to steps 4-5: 2-Oxoglutarate <=> Succinyl-CoA. 2 Reduced ferredoxin + Succinyl-CoA + CO2 + 2 H+ <=> 2 Oxidized ferredoxin + 2-Oxoglutarate + CoA (R01197, EC 1.2.7.11, 1.2.7.3). Catalysed by 2-oxoglutarate/2-oxoacid ferredoxin oxidoreductase subunit alpha: porA (NCTC4823_00585); 2-oxoglutarate/2-oxoacid ferredoxin oxidoreductase subunit beta: porB (NCTC4823_00586).
Step 7: Succinyl-CoA <=> Succinate. ATP + Succinate + CoA <=> ADP + Orthophosphate + Succinyl-CoA (R00405, EC 6.2.1.5). Catalysed by succinyl-CoA synthetase alpha subunit: sucD (NCTC4823_02496); succinyl-CoA synthetase beta subunit: sucC (NCTC4823_02497). Alternatively: Succinyl-CoA + Acetate <=> Acetyl-CoA + Succinate (R10343, EC 2.8.3.18). Catalysed by succinyl-CoA:acetate CoA-transferase: scpC (NCTC4823_00272).
Step 8: Succinate <=> Fumarate. Quinone + Succinate <=> Hydroquinone + Fumarate (R02164, EC 1.3.5.1). Catalysed by succinate dehydrogenase flavoprotein subunit: frdA (NCTC4823_01431); succinate dehydrogenase iron-sulfur subunit: frdB (NCTC4823_01432); succinate dehydrogenase cytochrome b subunit: sdhC (NCTC4823_01430).
Step 9: Fumarate <=> (S)-Malate. (S)-Malate <=> Fumarate + H2O (R01082, EC 4.2.1.2). Catalysed by fumarate hydratase, class II: fumC (NCTC4823_02862).
Step 10: (S)-Malate => Oxaloacetate. (S)-Malate + NAD+ <=> Oxaloacetate + NADH + H+ (R00342, EC 1.1.1.37). Catalysed by malate dehydrogenase: mdh (NCTC4823_01372). Alternatively: (S)-Malate + Quinone <=> Oxaloacetate + Hydroquinone (R00361, EC 1.1.5.4). Catalysed by malate dehydrogenase (quinone): mqo1 (NCTC4823_00070).

Pyruvate oxidation, pyruvate => acetyl-CoA (module M00307, complete in this genome):
Step 1: Pyruvate + Thiamin diphosphate => 2-(alpha-Hydroxyethyl)thiamine diphosphate. Pyruvate + Thiamin diphosphate <=> 2-(alpha-Hydroxyethyl)thiamine diphosphate + CO2 (R00014, EC 1.2.4.1). Catalysed by pyruvate dehydrogenase E1 component subunit alpha: pdhA_1 (NCTC4823_02638); pyruvate dehydrogenase E1 component subunit beta: pdhB_1 (NCTC4823_02637).
Step 2: 2-(alpha-Hydroxyethyl)thiamine diphosphate + Enzyme N6-(lipoyl)lysine <=> [Dihydrolipoyllysine-residue acetyltransferase] S-acetyldihydrolipoyllysine + Thiamin diphosphate (R03270, EC 1.2.4.1). Catalysed by pyruvate dehydrogenase E1 component subunit alpha: pdhA_1; pyruvate dehydrogenase E1 component subunit beta: pdhB_1.
Step 3: [Dihydrolipoyllysine-residue acetyltransferase] S-acetyldihydrolipoyllysine <=> Acetyl-CoA + Enzyme N6-(dihydrolipoyl)lysine. Acetyl-CoA + Enzyme N6-(dihydrolipoyl)lysine <=> CoA + [Dihydrolipoyllysine-residue acetyltransferase] S-acetyldihydrolipoyllysine (R02569, EC 2.3.1.12). Catalysed by pyruvate dehydrogenase E2 component (dihydrolipoyllysine-residue acetyltransferase): pdhC_2 (NCTC4823_02636), acoC (NCTC4823_02922), pdhC_4 (NCTC4823_03625).
- Alternative to steps 1-3: Pyruvate => Acetyl-CoA. Pyruvate + CoA + NAD+ <=> Acetyl-CoA + CO2 + NADH + H+ (R00209, EC 1.2.1.104). Catalysed by pyruvate dehydrogenase E1 component subunit alpha: pdhA_1; pyruvate dehydrogenase E1 component subunit beta: pdhB_1; dihydrolipoyl dehydrogenase: bfmbC, pdhD; pyruvate dehydrogenase E2 component (dihydrolipoyllysine-residue acetyltransferase): pdhC_2, acoC, pdhC_4. Alternatively: 2 Reduced ferredoxin + Acetyl-CoA + CO2 + 2 H+ <=> 2 Oxidized ferredoxin + Pyruvate + CoA (R01196, EC 1.2.7.11). Catalysed by 2-oxoglutarate/2-oxoacid ferredoxin oxidoreductase subunit alpha: porA; 2-oxoglutarate/2-oxoacid ferredoxin oxidoreductase subunit beta: porB.
Step 4: Enzyme N6-(dihydrolipoyl)lysine <=> Enzyme N6-(lipoyl)lysine. Reaction R07618 (bfmbC, pdhD), as in step 6 of module M00009.

Further reactions:
- Oxaloacetate => Phosphoenolpyruvate. ATP + Oxaloacetate <=> ADP + Phosphoenolpyruvate + CO2 (R00341, EC 4.1.1.49). Catalysed by phosphoenolpyruvate carboxykinase (ATP): pckA (NCTC4823_01230).
- Pyruvate => Oxaloacetate. ATP + Pyruvate + HCO3- <=> ADP + Orthophosphate + Oxaloacetate (R00344, EC 6.4.1.1). Catalysed by pyruvate carboxylase: pycA_1 (NCTC4823_00796), pycA_3 (NCTC4823_02618); pyruvate carboxylase subunit B: pycA_2 (NCTC4823_02617).

Modules complete in this genome:
- Citrate cycle, first carbon oxidation, oxaloacetate => 2-oxoglutarate (M00010)
- Citrate cycle, second carbon oxidation, 2-oxoglutarate => oxaloacetate (M00011)
- Gluconeogenesis, oxaloacetate => fructose-6P (M00003)
- Citrate cycle (TCA cycle, Krebs cycle) (M00009)
- Pyruvate oxidation, pyruvate => acetyl-CoA (M00307)
